EMBL GEMs Legionella israelensis Bercovier 4: Lipopolysaccharide Biosynthesis / Recycling
Organism: Legionella israelensis Bercovier 4
15 reactions and 15 genes.
The model file names no subsystems; reactions are grouped by the subsystem or pathway that their identifiers have in BiGG, VMH, KEGG or MetaCyc, so a group may be only a fragment of its pathway.

1. 3-deoxy -D-manno-octulosonic -acid 8-phosphate synthase, EC 2.5.1.55
   D-Arabinose 5-phosphate + H2O + Phosphoenolpyruvate → 3-Deoxy-D-manno-octulosonate 8-phosphate + Phosphate  (cytosol)
   Genes: WP_058502081.1

2. 3-deoxy-manno-octulosonate-8-phosphatase, EC 3.1.3.45
   H2O + 3-Deoxy-D-manno-octulosonate 8-phosphate → 3-Deoxy-D-manno-2-octulosonate + Phosphate  (cytosol)
   Genes: WP_058500941.1

3. 3-deoxy-manno-octulosonate cytidylyltransferase, EC 2.7.7.38
   CTP + 3-Deoxy-D-manno-2-octulosonate → CMP-3-deoxy-D-manno-octulosonate + Diphosphate  (cytosol)
   Genes: WP_058502240.1

4. 3-deoxy-D-manno-octulosonic acid transferase, EC 2.4.99.12
   CMP-3-deoxy-D-manno-octulosonate + 2,3,2'3'-Tetrakis(beta-hydroxymyristoyl)-D-glucosaminyl-1,6-beta-D-glucosamine 1,4'-bisphosphate → CMP + H+ + KDO-lipid IV(A)  (cytosol)
   Genes: WP_058500654.1

5. 3-deoxy-D-manno-octulosonic acid transferase, EC 2.4.99.13
   CMP-3-deoxy-D-manno-octulosonate + KDO-lipid IV(A) → CMP + H+ + KDO(2)-lipid IV(A)  (cytosol)
   Genes: WP_058500654.1

6. Endotoxin Synthesis (lauroyl transferase), EC 2.3.1.241
   Dodecanoyl-ACP (n-C12:0ACP) + KDO(2)-lipid IV(A) → Acyl carrier protein + KDO(2)-lipid IV(A) with laurate  (cytosol)
   Genes: WP_058500976.1

7. UDP-N-acetylglucosamine acyltransferase, EC 2.3.1.129
   (R)-3-Hydroxytetradecanoyl-[acyl-carrier protein] + UDP-N-acetyl-D-glucosamine ⇌ Acyl carrier protein + UDP-3-O-(3-hydroxytetradecanoyl)-N-acetylglucosamine  (cytosol)
   Genes: WP_058502522.1 or (WP_058502356.1 and WP_058502522.1)

8. UDP-3-O-acetylglucosamine deacetylase, EC 3.5.1.108
   H2O + UDP-3-O-(3-hydroxytetradecanoyl)-N-acetylglucosamine → Acetate + UDP-3-O-(3-hydroxytetradecanoyl)-D-glucosamine  (cytosol)
   Genes: WP_058500480.1

9. UDP-3-O-(3-hydroxymyristoyl)glucosamine acyltransferase, EC 2.3.1.191
   (R)-3-Hydroxytetradecanoyl-[acyl-carrier protein] + UDP-3-O-(3-hydroxytetradecanoyl)-D-glucosamine → Acyl carrier protein + H+ + UDP-2,3-bis(3-hydroxytetradecanoyl)glucosamine  (cytosol)
   Genes: WP_058501853.1 or WP_058502520.1

10. Lipid A disaccaride synthase, EC 2.4.1.182
   2,3-Bis(3-hydroxytetradecanoyl)-beta-D-glucosaminyl 1-phosphate + UDP-2,3-bis(3-hydroxytetradecanoyl)glucosamine → H+ + Lipid A Disaccharide + UDP  (cytosol)
   Genes: WP_058502332.1

11. Tetraacyldisaccharide 4'kinase, EC 2.7.1.130
   ATP + Lipid A Disaccharide → ADP + H+ + 2,3,2'3'-Tetrakis(beta-hydroxymyristoyl)-D-glucosaminyl-1,6-beta-D-glucosamine 1,4'-bisphosphate  (cytosol)
   Genes: WP_058502479.1

12. UDP-sugar hydrolase, EC 3.6.1.54
   H2O + UDP-2,3-bis(3-hydroxytetradecanoyl)glucosamine → 2 H+ + 2,3-Bis(3-hydroxytetradecanoyl)-beta-D-glucosaminyl 1-phosphate + UMP  (cytosol)
   Genes: WP_058501428.1

13. Endotoxin Synthesis (myristoyl transferase), EC 2.3.1.243
   KDO(2)-lipid IV(A) with laurate + Myristoyl-ACP (n-C14:0ACP) → Acyl carrier protein + KDO(2)-lipid (A)  (cytosol)

14. Lipid A transport via ABC system (periplasm)
   ATP [cytosol] + H2O [cytosol] + KDO(2)-lipid (A) [cytosol] → ADP [cytosol] + H+ [cytosol] + Phosphate [cytosol] + KDO(2)-lipid (A) [periplasm]
   Genes: WP_058502292.1 or WP_058502480.1

15. Lipid A transport via vector (periplasm to extracellular)
   KDO(2)-lipid (A) [periplasm] → KDO(2)-lipid (A) [extracellular space]

Genes: WP_058500976.1, WP_058502240.1, WP_058500941.1, WP_058502081.1, WP_058502292.1, WP_058502480.1, WP_058502332.1, WP_058500654.1, WP_058502479.1, WP_058501853.1, WP_058502520.1, WP_058502522.1, WP_058502356.1, WP_058500480.1, WP_058501428.1